One subsystem of 1229621.4 (emmamglass/ProbioticsAndWomensHealth), a genome-scale metabolic model of Anaerostipes rhamnosivorans: 4 reactions and 32 genes.
The model file names no subsystems; reactions are grouped by the subsystem or pathway that their identifiers have in BiGG, VMH, KEGG or MetaCyc, so a group may be only a fragment of its pathway.
The model names genes by KEGG entries, such as sga:GALLO_2114. These are probably homologs, not this organism's own genes.

1. rxn07486, EC 2.7.1.69
   L-Ascorbate + Protein N-pros-phosphohistidine <-> L-Ascorbate 6-phosphate + Protein histidine  (cytosol)
   Genes: sga:GALLO_2114 or arf:AR1Y2_0368 or seu:SEQ_0122 or pih:UB51_09680 or arf:AR1Y2_0366 or arf:AR1Y2_3344 or arf:AR1Y2_0492 or adc:FOC79_05775 or fmo:C4N19_05780 or arf:AR1Y2_2795 or lro:LOCK900_0445 or cdj:BFC22_12200 or arf:AR1Y2_3345 or arf:AR1Y2_0493 or spsy:AZE41_09665 or arf:AR1Y2_0494 or arf:AR1Y2_0635 or vpn:A21D_03954 or arf:AR1Y2_0367 or bli:BL01774 or arf:AR1Y2_0637 or arf:AR1Y2_2793 or arf:AR1Y2_0636 or arf:AR1Y2_2794 or and:GRQ40_09200 or anm:GFC28_739 or bcir:C2I06_15950

2. L-ascorbate 6-phosphate lactonase, EC 3.1.1.-
   H2O + L-Ascorbate 6-phosphate <-> 3-keto-L-gulonate-6-phosphate  (cytosol)
   Genes: arf:AR1Y2_2789

3. L-Galactose:Nad+ 1-Oxidoreductase, EC 1.1.1.122, 1.1.1.316
   L-Galactose + NAD <-> L-Galactono-1,4-lactone + NADH + H+  (cytosol)
   Genes: pbk:Back11_08380 or ban:BA_3463 or ccz:CCALI_02601

4. D-Glucuronolactone:NAD+ oxidoreductase, EC 1.2.1.3
   Glucurone + 2 H2O + NAD <-> D-Glucarate + NADH + 3 H+  (cytosol)
   Genes: arf:AR1Y2_1835

Subsystem: Ascorbate and aldarate metabolism